Cell cycle organisation > organelle division
Brassica rapa, MapMan bin assignment (PLAZA 5.0)

Identifier: 13.6
Parent bin: Cell cycle organisation
Child terms with annotated genes: Cell cycle organisation > organelle division > plastid division (26); Cell cycle organisation > organelle division > mitochondrion and peroxisome division (25)

Cell cycle organisation > organelle division > plastid division (26):
BraA02t06041Z, BraA06t24791Z, BraA05t21825Z, BraA01t04380Z, BraA01t03580Z, BraA09t40046Z, BraA06t27701Z, BraA01t03093Z, BraA07t28491Z, BraA05t21885Z, BraA03t13701Z, BraA07t31608Z, BraA03t12806Z, BraA08t35643Z, BraA03t14200Z, BraA07t31509Z, BraA10t43347Z, BraA04t18269Z, BraA07t28264Z, BraA09t37033Z, BraA09t36729Z, BraA06t26417Z, BraA03t10818Z, BraA10t43162Z, BraA07t31157Z,
BraA06t26407Z

Cell cycle organisation > organelle division > mitochondrion and peroxisome division (25):
BraSC141t45625Z, BraA03t12461Z, BraA10t42785Z, BraA08t32549Z, BraA05t23142Z, BraA03t15253Z, BraA03t11741Z, BraA10t45064Z, BraA01t00450Z, BraA04t15847Z, BraA09t42265Z, BraA05t19539Z, BraA04t18861Z, BraA09t40454Z, BraA04t17580Z, BraA05t19307Z, BraA08t33703Z, BraA02t05131Z, BraA10t43928Z, BraA02t05653Z, BraA06t25106Z, BraA07t30172Z, BraA07t30085Z, BraA10t44607Z, BraA05t21047Z
